A KEGG organism pathway
Organism: Fulvivirga lutea (Prokaryotes > Bacteria > Bacteroidota > Fulvivirga)
Derived from the reference map by orthology, which does not show that the pathway is active here.

## Genes
secY (JR347_01415): preprotein translocase subunit SecY [K03076]
secE (JR347_00035): preprotein translocase subunit SecE [K03073]
secG (JR347_14205): preprotein translocase subunit SecG [K03075]
secDF (JR347_00095): protein translocase subunit SecDF [K12257]
yajC (JR347_03115): preprotein translocase subunit YajC [K03210]
yidC (JR347_10980): membrane protein insertase YidC [K03217]
secA (JR347_05960): preprotein translocase subunit SecA [K03070; EC 7.4.2.8]
ffh (JR347_10305): signal recognition particle protein [K03106; EC 3.6.5.4]
ffs (JR347_11040): signal recognition particle sRNA small type [K01983]
ftsY (JR347_02130): signal recognition particle-docking protein FtsY [K03110]
tatA (JR347_18235): twin-arginine translocase TatA/TatE family subunit [K03116]
tatC (JR347_05700): twin-arginine translocase subunit TatC [K03118]
lepB (JR347_10955): signal peptidase I [K03100; EC 3.4.21.89]
JR347_04675: lipoprotein signal peptidase [K03101; EC 3.4.23.36]

The pathway described above: Protein export - Fulvivirga lutea
KEGG pathway fuv03060
Class: Genetic Information Processing > Folding, sorting and degradation
